L-leucine biosynthesis in Magnetospirillum aberrantis SpK

Class: Amino-acid biosynthesis. Proteins placed by automatic annotation (unreviewed entries).

Sub-pathway: L-leucine from 3-methyl-2-oxobutanoate
Step 1 of 4: 2-isopropylmalate synthase (EC 2.3.3.13). Genes: leuA (G4223_03755, A0A7C9QST2), leuA (G4223_13545, A0A7C9QV38)
  3-methyl-2-oxobutanoate + acetyl-CoA + H2O = (2S)-2-isopropylmalate + CoA + H(+) [RHEA:21524]
Step 2 of 4: 3-isopropylmalate dehydratase (EC 4.2.1.33). Genes: leuD (G4223_12425, A0A7C9QUG2), leuC (G4223_12430, A0A7C9QV53)
  (2R,3S)-3-isopropylmalate = (2S)-2-isopropylmalate [RHEA:32287]
Step 3 of 4: 3-isopropylmalate dehydrogenase (EC 1.1.1.85). Genes: leuB (G4223_12420, A0A7C9QUT1)
  (2R,3S)-3-isopropylmalate + NAD(+) = 4-methyl-2-oxopentanoate + CO2 + NADH [RHEA:32271]
